adenosine ribonucleotides de novo biosynthesis

Organism: Cucumis melo
Source: MuskmelonCyc enzyme list, placed on PMN pathways by enzyme name (computationally predicted pathway/genome database)

Steps:
1. L-aspartate + IMP + GTP => adenylosuccinate + phosphate + GDP + 2 H+ (EC 6.3.4.4; ADENYLOSUCCINATE-SYNTHASE-RXN)
   enzyme: adenylosuccinate synthetase, encoded by MELO3C009038.2
2. adenylosuccinate => AMP + fumarate (EC 4.3.2.2; AMPSYN-RXN)
   enzyme: adenylosuccinate lyase, encoded by MELO3C025148.2
3. ATP + AMP <=> 2 ADP (EC 2.7.4.3; ADENYL-KIN-RXN)
   enzyme: adenylate kinase, encoded by MELO3C014867.2, MELO3C003074.2, MELO3C011719.2, MELO3C026227.2, MELO3C025747.2, MELO3C019938.2, MELO3C030282.2, MELO3C002349.2, MELO3C004452.2

Genes (11): PURA, MELO3C025148.2, MELO3C014867.2, MELO3C003074.2, MELO3C011719.2, MELO3C026227.2, MELO3C025747.2, MELO3C019938.2, MELO3C030282.2, MELO3C002349.2, MELO3C004452.2

Identifier: PWY-7219
Pathway class: Purine Riboucleotide De Novo Biosynthesis
Part of: superpathway of purine nucleotides de novo biosynthesis I; superpathway of adenosine nucleotides de novo biosynthesis I
Linked pathways: IMP -> Inosine-5'-phosphate Biosynthesis; L-aspartate -> L-aspartate biosynthesis; ADP -> ATP biosynthesis -> adenosine deoxyribonucleotides de novo biosynthesis I
Evidence in the reference record: experimental

Summary (from the reference record of this pathway):
The first purine nucleotide that is synthesized de novo is IMP (IMP). IMP is converted to adenylo-succinate by the enzyme adenylosuccinate synthetase, and the later is converted to the first adenosine nucleotide, AMP (AMP), by the action of adenylosuccinate lyase. AMP is phosphorylated to ADP and subsequently to ATP. The first reaction is catalyzed by adenylate kinase. Reactions that convert ADP to ATP are numerous and found in multiple pathways, including fueling pathways such as anaerobic respiration, TCA-cycle based aerobic respiration, fermentation, and glycolysis. However, a major source for this conversion is the ATP synthase complex, which is membrane bound and utilizes the proton gradient across membranes to phosphorylate ADP. This is the reaction depicted in this pathway. ADP can also be converted to the deoxy form. In bacterial systems genetic studies indicate that the majority of de novo purine biosynthetic genes are unlinked but may act as a single unit of regulation controlled by the `purR' repressor protein [PMID 2404765].
